Gut microbiome atlas model msp_0319: Sphingolipid metabolism
Organism: unclassified Clostridiales 5 (metagenomic species pangenome msp_0319)
6 reactions.
The model file names no subsystems; reactions are grouped by the subsystem or pathway that their identifiers have in BiGG, VMH, KEGG or MetaCyc, so a group may be only a fragment of its pathway.

1. beta-D-Galactosyl-1,4-beta-D-glucosylceramide galactohydrolase (rxn02409), EC 3.2.1.23
   H2O + LacCer => beta D-Galactose + Glucocerebroside  (cytosol)

2. D-Glucosyl-N-acylsphingosine glucohydrolase (rxn01089), EC 3.2.1.45
   H2O + Glucocerebroside => D-Glucose + Ceramide  (cytosol)

3. Acylneuraminyl hydrolase (rxn02821), EC 3.2.1.18
   H2O + GM4 => Neu5Ac + Cerebroside  (cytosol)

4. Sulfatide sulfohydrolase (rxn06798), EC 3.1.6.1, 3.1.6.8
   H2O + Sulfatide => Sulfate + H+ + Cerebroside  (cytosol)

5. beta-D-Galactosyl-1,4-beta-D-glucosylceramide galactohydrolase (rxn11567), EC 3.2.1.23
   H2O + LacCer => Galactose + Glucocerebroside  (cytosol)

6. Digalactosylceramide galactohydrolase (rxn11587), EC 3.2.1.22
   H2O + Digalactosylceramide => Galactose + Cerebroside  (cytosol)